One subsystem of EMBL GEMs Legionella lansingensis DSM 19556 ATCC 49751, a genome-scale metabolic model of Legionella lansingensis DSM 19556 ATCC 49751: 7 reactions and 6 genes.
The model file names no subsystems; reactions are grouped by the subsystem or pathway that their identifiers have in BiGG, VMH, KEGG or MetaCyc, so a group may be only a fragment of its pathway.

- Agmatine + H2O -> H+ + Ammonium + N-Carbamoylputrescine in the cytosol. Agmatine deaminase (EC 3.5.3.12), no gene assigned.
- 2 H+ + 2 H2O + N-Carbamoylputrescine -> Bicarbonate + Ammonium + Putrescine in the cytosol. N-carbamoylputrescine amidohydrolase, encoded by WP_028373411.1.
- Allantoin + H2O -> Allantoate + H+ in the cytosol. Allantoinase (EC 3.5.2.5), encoded by WP_035915467.1.
- CO2 + 5,10-Methylenetetrahydrofolate + Nicotinamide adenine dinucleotide - reduced + Ammonium -> Glycine + Nicotinamide adenine dinucleotide + 5,6,7,8-Tetrahydrofolate in the cytosol. GLYCL 2 (EC 2.1.2.10), encoded by WP_028372335.1.
- CO2 + H2O <-> Carbonic acid in the cytosol. Carboxylic acid dissociation, encoded by WP_028373268.1 or WP_028373481.1.
- Menaquinol 8 [cytosol] + 2 Nitric oxide [periplasm] -> Menaquinone 8 [cytosol] + H2O [periplasm] + Nitrous oxide [periplasm]. Nitric Oxide reductase (cytochrome b) periplasmic, encoded by WP_051546217.1.
- 2 H+ + H2O + (-)-Ureidoglycolate -> CO2 + Glyoxylate + 2 Ammonium in the cytosol. Ureidoglycolate hydrolase (EC 3.5.3.19), no gene assigned.

Subsystem: Nitrogen metabolism